Glycerol degradation via glycerol kinase pathway in Thioclava dalianensis

Class: Polyol metabolism. Proteins placed by automatic annotation (unreviewed entries).

Sub-pathway: sn-glycerol 3-phosphate from glycerol
Step 1 of 1: glycerol kinase (EC 2.7.1.30). Genes: glpK (DL1_15525, A0A074TK16)
  glycerol + ATP = sn-glycerol 3-phosphate + ADP + H(+) [RHEA:21644]
